A KEGG organism pathway
Organism: Corynebacterium breve (Prokaryotes > Bacteria > Actinomycetota > Corynebacterium)
Derived from the reference map by orthology, which does not show that the pathway is active here.

[Genes]
QP027_11470: N-acetylmuramoyl-L-alanine amidase [K01448; EC 3.5.1.28]
QP027_11710: peptidylprolyl isomerase [K03767; EC 5.2.1.8]

Name of this pathway: Cationic antimicrobial peptide (CAMP) resistance - Corynebacterium breve
KEGG pathway cbre01503
Class: Human Diseases > Drug resistance: antimicrobial
